DNA damage response > homologous recombination repair (HR) > repair factor (MDC1)
Secale cereale, MapMan bin assignment (PLAZA 5.0)

Identifier: 14.3.5
Parent bin: DNA damage response > homologous recombination repair (HR)

Genes assigned to this bin (3):
- GWHGASIY001099
- GWHGASIY003042
- GWHGASIY034637
